EMBL GEMs Fervidobacterium pennivorans DSM 9078: Transport, extracellular
Organism: Fervidobacterium pennivorans DSM 9078
26 reactions and 9 genes.
The model file names no subsystems; reactions are grouped by the subsystem or pathway that their identifiers have in BiGG, VMH, KEGG or MetaCyc, so a group may be only a fragment of its pathway.

- Acetoacetate [extracellular space] + H+ [extracellular space] ⇌ Acetoacetate [cytosol] + H+ [cytosol]. Acetoacetate transport via proton symport, no gene assigned.
- Acetaldehyde [extracellular space] ⇌ Acetaldehyde [cytosol]. Acetaldehyde reversible transport, spontaneous (no gene).
- Butyrate (n-C4:0) [extracellular space] + H+ [extracellular space] ⇌ Butyrate (n-C4:0) [cytosol] + H+ [cytosol]. Butyrate transport via proton symport, reversible, no gene assigned.
- Benzoate [extracellular space] ⇌ Benzoate [cytosol]. Benzoate transport (diffusion), spontaneous (no gene).
- CO2 [extracellular space] ⇌ CO2 [cytosol]. CO2 transporter via diffusion, spontaneous (no gene).
- ATP [cytosol] + H2O [cytosol] + Deoxyribose [extracellular space] → ADP [cytosol] + H+ [cytosol] + Phosphate [cytosol] + Deoxyribose [cytosol]. Deoxyribose transport via ABC system, no gene assigned.
- Ethanolamine [extracellular space] ⇌ Ethanolamine [cytosol]. Ethanolamine transport via diffusion  extracellular, no gene assigned.
- Glycolate [extracellular space] + H+ [extracellular space] ⇌ Glycolate [cytosol] + H+ [cytosol]. Glycolate transport via proton symport, reversible, no gene assigned.
- Guanine [extracellular space] + H+ [extracellular space] → Guanine [cytosol] + H+ [cytosol]. Guanine reversible transport via proton symport, encoded by WP_082204769.1.
- H2O [extracellular space] ⇌ H2O [cytosol]. H2O transport via diffusion, spontaneous (no gene).
- Hydrogen sulfide [extracellular space] ⇌ Hydrogen sulfide [cytosol]. H2St, spontaneous (no gene).
- H+ [extracellular space] + Hypoxanthine [extracellular space] → H+ [cytosol] + Hypoxanthine [cytosol]. Hypoxanthine reversible transport via proton symport, encoded by WP_082204769.1.
- H+ [extracellular space] + Indole [extracellular space] ⇌ H+ [cytosol] + Indole [cytosol]. Indole transport via proton symport, reversible, no gene assigned.
- H+ [extracellular space] + Lactose [extracellular space] ⇌ H+ [cytosol] + Lactose [cytosol]. Lactose transport via proton symport, no gene assigned.
- Sodium [cytosol] + H+ [extracellular space] → H+ [cytosol] + Sodium [extracellular space]. Sodium proton antiporter  HNA is 11, encoded by WP_014451684.1 or WP_014452492.1 or WP_014452495.1 or WP_014452496.1.
- Ammonium [extracellular space] ⇌ Ammonium [cytosol]. Ammonia reversible transport, spontaneous (no gene).
- NMN [extracellular space] → NMN [cytosol]. NMN permease, no gene assigned.
- H2O [cytosol] + NMN [extracellular space] → H+ [cytosol] + Nicotinamide [cytosol] + Alpha-D-Ribose 5-phosphate [cytosol]. NMN transport via NMN glycohydrolase (EC 3.2.2.14), no gene assigned.
- Nitric oxide [extracellular space] ⇌ Nitric oxide [cytosol]. NO transport (diffusion), no gene assigned.
- O2 [extracellular space] ⇌ O2 [cytosol]. O2 transport  diffusion, spontaneous (no gene).
- H+ [extracellular space] + Phosphate [extracellular space] ⇌ H+ [cytosol] + Phosphate [cytosol]. Phosphate reversible transport via symport, encoded by WP_014452011.1 or WP_041263248.1.
- Ornithine [cytosol] + Putrescine [extracellular space] ⇌ Putrescine [cytosol] + Ornithine [extracellular space]. Putrescine/ornithine antiporter, no gene assigned.
- 2 Sodium [extracellular space] + Sulfate [extracellular space] → 2 Sodium [cytosol] + Sulfate [cytosol]. SO4t4 2, no gene assigned.
- Spermidine [cytosol] + H+ [extracellular space] → H+ [cytosol] + Spermidine [extracellular space]. Spermidine transport out via proton antiport, encoded by WP_082204746.1.
- H+ [extracellular space] + Succinate [extracellular space] ⇌ H+ [cytosol] + Succinate [cytosol]. Succinate transport via proton symport, no gene assigned.
- Uracil [extracellular space] ⇌ Uracil [cytosol]. Uracil transport via facilated diffusion, encoded by WP_014451884.1.